A KEGG organism pathway
Organism: Microbulbifer agarilyticus (Prokaryotes > Bacteria > other Gammaproteobacteria > Microbulbifer)
Genes are placed on KEGG's reference pathway by orthology. The organism may not use every step.
Only part of this genome's gene assignments is listed here.

Reaction sequence 1
(1) L-Aspartate => 4-Phospho-L-aspartate. ATP + L-Aspartate <=> ADP + 4-Phospho-L-aspartate (R00480, EC 2.7.2.4). Catalysed by aspartate kinase: Mag101_03260, Mag101_12165.
(2) 4-Phospho-L-aspartate => L-Aspartate 4-semialdehyde. L-Aspartate 4-semialdehyde + Orthophosphate + NADP+ <=> 4-Phospho-L-aspartate + NADPH + H+ (R02291, EC 1.2.1.11). Catalysed by aspartate-semialdehyde dehydrogenase: Mag101_11635, Mag101_11640.
(3) L-Aspartate 4-semialdehyde => (2S,4S)-4-Hydroxy-2,3,4,5-tetrahydrodipicolinate. L-Aspartate 4-semialdehyde + Pyruvate <=> (2S,4S)-4-Hydroxy-2,3,4,5-tetrahydrodipicolinate + H2O (R10147, EC 4.3.3.7). Catalysed by 4-hydroxy-tetrahydrodipicolinate synthase: Mag101_13695.
(4) (2S,4S)-4-Hydroxy-2,3,4,5-tetrahydrodipicolinate => 2,3,4,5-Tetrahydrodipicolinate. 2,3,4,5-Tetrahydrodipicolinate + NAD+ + H2O <=> (2S,4S)-4-Hydroxy-2,3,4,5-tetrahydrodipicolinate + NADH + H+ (R04198, EC 1.17.1.8). Catalysed by 4-hydroxy-tetrahydrodipicolinate reductase: Mag101_03615. Alternatively: 2,3,4,5-Tetrahydrodipicolinate + NADP+ + H2O <=> (2S,4S)-4-Hydroxy-2,3,4,5-tetrahydrodipicolinate + NADPH + H+ (R04199, EC 1.17.1.8). Catalysed by 4-hydroxy-tetrahydrodipicolinate reductase: Mag101_03615.
(5) 2,3,4,5-Tetrahydrodipicolinate => N-Succinyl-2-L-amino-6-oxoheptanedioate. Succinyl-CoA + 2,3,4,5-Tetrahydrodipicolinate + H2O <=> CoA + N-Succinyl-2-L-amino-6-oxoheptanedioate (R04365, EC 2.3.1.117). Catalysed by 2,3,4,5-tetrahydropyridine-2,6-dicarboxylate N-succinyltransferase: Mag101_10875.
(6) N-Succinyl-2-L-amino-6-oxoheptanedioate <=> N-Succinyl-LL-2,6-diaminoheptanedioate. N-Succinyl-LL-2,6-diaminoheptanedioate + 2-Oxoglutarate <=> N-Succinyl-2-L-amino-6-oxoheptanedioate + L-Glutamate (R04475, EC 2.6.1.17). Catalysed by acetylornithine/N-succinyldiaminopimelate aminotransferase: Mag101_11760; N-succinyldiaminopimelate aminotransferase: Mag101_10860.
(7) N-Succinyl-LL-2,6-diaminoheptanedioate => LL-2,6-Diaminoheptanedioate. N-Succinyl-LL-2,6-diaminoheptanedioate + H2O <=> Succinate + LL-2,6-Diaminoheptanedioate (R02734, EC 3.5.1.18). Catalysed by succinyl-diaminopimelate desuccinylase: Mag101_10880.
(8) LL-2,6-Diaminoheptanedioate <=> meso-2,6-Diaminoheptanedioate (R02735, EC 5.1.1.7). Catalysed by diaminopimelate epimerase: Mag101_01050.
(9) meso-2,6-Diaminoheptanedioate => L-Lysine. meso-2,6-Diaminoheptanedioate <=> L-Lysine + CO2 (R00451, EC 4.1.1.20). Catalysed by diaminopimelate decarboxylase: Mag101_01055.

Further reactions
* meso-2,6-Diaminoheptanedioate => UDP-N-acetylmuramoyl-L-alanyl-gamma-D-glutamyl-meso-2,6-diaminopimelate. ATP + UDP-N-acetylmuramoyl-L-alanyl-D-glutamate + meso-2,6-Diaminoheptanedioate <=> ADP + Orthophosphate + UDP-N-acetylmuramoyl-L-alanyl-gamma-D-glutamyl-meso-2,6-diaminopimelate (R02788, EC 6.3.2.13). Catalysed by UDP-N-acetylmuramoyl-L-alanyl-D-glutamate--2,6-diaminopimelate ligase: Mag101_13275.
* UDP-N-acetylmuramoyl-L-alanyl-gamma-D-glutamyl-meso-2,6-diaminopimelate => UDP-N-acetylmuramoyl-L-alanyl-D-glutamyl-6-carboxy-L-lysyl-D-alanyl-D-alanine. ATP + UDP-N-acetylmuramoyl-L-alanyl-gamma-D-glutamyl-meso-2,6-diaminopimelate + D-Alanyl-D-alanine <=> ADP + Orthophosphate + UDP-N-acetylmuramoyl-L-alanyl-D-glutamyl-6-carboxy-L-lysyl-D-alanyl-D-alanine (R04617, EC 6.3.2.10). Catalysed by UDP-N-acetylmuramoyl-tripeptide--D-alanyl-D-alanine ligase: Mag101_13270.
* L-Homoserine <=> L-Aspartate 4-semialdehyde. L-Homoserine + NAD+ <=> L-Aspartate 4-semialdehyde + NADH + H+ (R01773, EC 1.1.1.3). Catalysed by homoserine dehydrogenase: Mag101_10730.
* L-Homoserine <=> L-Aspartate 4-semialdehyde. L-Homoserine + NADP+ <=> L-Aspartate 4-semialdehyde + NADPH + H+ (R01775, EC 1.1.1.3). Catalysed by homoserine dehydrogenase: Mag101_10730.

Name of this pathway: Lysine biosynthesis - Microbulbifer agarilyticus
KEGG pathway maga00300
Class: Metabolism > Amino acid metabolism

Modules complete in this genome
* Lysine biosynthesis, succinyl-DAP pathway, aspartate => lysine (M00016)
